Pathway: Streptomycin biosynthesis - Acinetobacter bereziniae
KEGG pathway aber00521
Organism: Acinetobacter bereziniae (Prokaryotes > Bacteria > other Gammaproteobacteria > Acinetobacter)
Projected from a reference pathway through KEGG orthologs, so not all of it need apply to this organism.
Class: Metabolism > Biosynthesis of other secondary metabolites

Streptomycin is an aminocyclitol-aminoglycoside antibiotic produced by Streptomyces griseus. Streptomycin consists of aminocyclitol (streptidine), 6-deoxyhexose (streptose), and N-methyl-L-glucosamine moieties, which are formed by independent biosynthetic pathways. All of the moieties are derived from D-glucose. The streptidine moiety is synthesized via myo-inositol, which is then oxidized at C-1 and transaminated to give scyllo-inosamine. After phosphorylation, the compound is transamidinated by arginine. The same procedure is repeated at the C-3 position. The streptose moiety is made from D-glucose via a dTDP-glucose pathway. The exact biosynthetic route for the N-methyl-L-glucosamine moiety is unknown, though the biosynthetic gene cluster have been proposed.

[Reactions]
D-Glucose 1-phosphate <=> D-Glucose 6-phosphate (R08639, EC 5.4.2.2). Catalysed by phosphomannomutase / phosphoglucomutase: BSR55_04440.
1D-myo-Inositol 3-phosphate => myo-Inositol. 1D-myo-Inositol 3-phosphate + H2O <=> myo-Inositol + Orthophosphate (R01187, EC 3.1.3.25). Catalysed by myo-inositol-1(or 4)-monophosphatase: BSR55_02145.

[Compounds on the reference map, across all species]
D-Glucose; D-Glucose 6-phosphate; D-Glucose 1-phosphate; myo-Inositol; Streptomycin; dTDP-4-dehydro-beta-L-rhamnose; 2,4,6/3,5-Pentahydroxycyclohexanone; dTDP-glucose; Streptidine 6-phosphate; Streptomycin 6-phosphate; 1-Amino-1-deoxy-scyllo-inositol; Dihydrostreptomycin 6-phosphate; 1-Amino-1-deoxy-scyllo-inositol 4-phosphate; 1-Guanidino-1-deoxy-scyllo-inositol 4-phosphate; 1D-1-Guanidino-3-amino-1,3-dideoxy-scyllo-inositol; dTDP-L-rhamnose; dTDP-L-dihydrostreptose; 1D-myo-Inositol 3-phosphate; 1-Guanidino-1-deoxy-scyllo-inositol; 1D-1-Guanidino-1-deoxy-3-dehydro-scyllo-inositol; O-(1->4)-alpha-L-Dihydrostreptosyl-streptidine 6-phosphate; NDP-N-methyl-L-glucosamine; N1-Amidinostreptamine 6-phosphate; dTDP-4-oxo-6-deoxy-D-glucose
